# Chromatin organisation > organelle machinery > SWI-B chromatin-remodeling complexes > component SWIB

Organism: Sequoiadendron giganteum
Source: MapMan bin assignment (PLAZA 5.0)

Genes assigned to this bin (1):
- SEGI_40966

Identifier: 12.6.1.1
Parent bin: Chromatin organisation > organelle machinery > SWI-B chromatin-remodeling complexes
